CDP-diacylglycerol biosynthesis in Photobacterium halotolerans

Class: Phospholipid metabolism. Proteins placed by automatic annotation (unreviewed entries).

Sub-pathway: CDP-diacylglycerol from sn-glycerol 3-phosphate
Step 1 of 3: glycerol-3-phosphate 1-O-acyltransferase (EC 2.3.1.15). Genes: plsB (KY46_09640, A0A0F5VDJ1)
  sn-glycerol 3-phosphate + an acyl-CoA = a 1-acyl-sn-glycero-3-phosphate + CoA [RHEA:15325]
Step 2 of 3: 1-acylglycerol-3-phosphate O-acyltransferase (EC 2.3.1.51). Genes: KY46_14940 (A0A0F5VBI3), KY46_03030 (A0A0F5VI88)
  a 1-acyl-sn-glycero-3-phosphate + an acyl-CoA = a 1,2-diacyl-sn-glycero-3-phosphate + CoA [RHEA:19709]
Step 3 of 3: phosphatidate cytidylyltransferase (EC 2.7.7.41). Genes: KY46_18160 (A0A0F5V8U3), KY46_06555 (A0A0F5VFC3)
  a 1,2-diacyl-sn-glycero-3-phosphate + CTP + H(+) = a CDP-1,2-diacyl-sn-glycerol + diphosphate [RHEA:16229]
